# Bacterial secretion system - Herminiimonas arsenicoxydans
KEGG pathway har03070
Organism: Herminiimonas arsenicoxydans (Prokaryotes > Bacteria > Betaproteobacteria > Herminiimonas)
Derived from the reference map by orthology, which does not show that the pathway is active here.
Class: Environmental Information Processing > Membrane transport

Gram-negative bacteria secrete a wide range of proteins whose functions include biogenesis of organelles, such as pilli and flagella, nutrient acquisition, virulence, and efflux of drugs and other toxins. Six distinct secretion systems have been shown to mediate protein export through the inner and outer membranes of Gram-negative bacteria. These pathways are highly conserved throughout the Gram-negative bacterial species. In Gram-positive bacteria, secreted proteins are commonly translocated across the single membrane by the Sec pathway or the two-arginine (Tat) pathway.

Genes:
  HEAR2710: Putative type I secretion outer membrane efflux TolC protein [K12340]
  HEAR0759: putative Bacterial type II secretion system protein E [K02454; EC 7.4.2.8]
  HEAR0306: Putative protein-export membrane protein SecD [K03072]
  secF (HEAR0307): Protein-export membrane protein SecF [K03074]
  secE (HEAR3179): Preprotein translocase subunit SecE [K03073]
  secG (HEAR1827): Preprotein translocase SecG subunit [K03075]
  secY (HEAR3146): Preprotein translocase SecY subunit [K03076]
  HEAR0305: putative Preprotein translocase subunit YajC [K03210]
  oxaA (HEAR3469): Inner membrane protein OxaA [K03217]
  secA (HEAR2798): Preprotein translocase subunit SecA [K03070; EC 7.4.2.8]
  ftsY (HEAR2904): Cell division protein FtsY homolog [K03110]
  secB (HEAR2972): Protein export chaperone SecB [K03071]
  ffh (HEAR2777): Signal recognition particle protein (Fifty-four homolog) [K03106; EC 3.6.5.4]
  tatA (HEAR3060): Sec-independent protein translocase protein [K03116]
  tatB (HEAR3059): Sec-independent protein translocase protein TatB [K03117]
  tatC (HEAR3058): Sec-independent protein translocase protein TatC [K03118]

Compounds on the reference map, across all species:
ATP
